Ethylbenzene degradation in Acinetobacter sp. (strain JCM 1667 / KCTC 23045 / DR1)
Subsystem of Path2Models BMID000000141818, a genome-scale metabolic model of Acinetobacter sp. (strain JCM 1667 / KCTC 23045 / DR1). It holds 2 reactions and 4 genes.
The model assigns no subsystems; reactions are grouped by the KEGG pathway of their KEGG reaction, so a group may be only a fragment of its pathway. Arrows are two-way because the pipeline did not curate directions.

1. R05506, EC 2.3.1.-, 2.3.1.16
   CoA + 3-oxo-3-phenylpropionyl-CoA <=> acetyl-CoA(4-) + benzoyl-CoA  (intracellular)
   Genes: fadA

2. R05440, EC 1.14.12.-
   H(+) + NADH(2-) + ethylbenzene + dioxygen <=> cis-1,2-dihydro-3-ethylcatechol + NAD(+)  (intracellular)
   Genes: AOLE_RS06265 or AOLE_RS14570 or AOLE_RS14595